Organism: Microvirgula aerodenitrificans BE2.4, genome GCF_003051865.1 (Betaproteobacteria); 7 of 9 orthologous groups of one pathway present.

- NadB, Aspartate oxidase (COG0029; EC 1.4.3.16): DAI18_RS06625 (WP_107888972.1, 530 aa)
- NadA, Quinolinate synthase (COG0379; EC 2.5.1.72): DAI18_RS04590 (WP_028498126.1, 307 aa)
- NadC, Nicotinate-nucleotide pyrophosphorylase (COG0157; EC 2.4.2.19): DAI18_RS01670 (WP_107888615.1, 279 aa), DAI18_RS15970 (WP_107889907.1, 475 aa)
- PncB, Nicotinate phosphoribosyltransferase (COG1488; EC 6.3.4.21): DAI18_RS13365 (WP_028498933.1, 407 aa)
- NadD, Nicotinate mononucleotide adenylyltransferase (COG1057; EC 2.7.7.18): DAI18_RS07670 (WP_234413012.1, 223 aa)
- NadE, NAD+ synthase (COG0171; EC 6.3.1.5): DAI18_RS02165 (WP_028500197.1, 530 aa)
- PncC, Nicotinamide mononucleotide deamidase (COG1546; EC 3.5.1.42): DAI18_RS13110 (WP_028499606.1, 169 aa)
Not found in this genome: NadR (COG1056), NadR3 (COG3172)

Pathway or system: NAD biosynthesis.
